Organism: Salvia bowleyana
Source: MapMan bin assignment (PLAZA 5.0)

Genes assigned to this bin (3):
- SalBow1G5537
- SalBow1G6489
- SalBow1G6915

MapMan bin: Cellular respiration > oxidative phosphorylation > NADH dehydrogenase complex > module P (proton translocation) > component ND3/NQO7
Identifier: 2.4.1.3.3
Parent bin: Cellular respiration > oxidative phosphorylation > NADH dehydrogenase complex > module P (proton translocation)
